A KEGG organism pathway
Organism: Haliotis rubra (blacklip abalone) (Eukaryotes > Animals > other Protostomes > Mollusks)
Derived from the reference map by orthology, which does not show that the pathway is active here.

Reaction sequence 1
Step 1: GTP => Formamidopyrimidine nucleoside triphosphate. GTP + H2O <=> Formamidopyrimidine nucleoside triphosphate (R00428, EC 3.5.4.16). Catalysed by GTP cyclohydrolase IA: 124256139.
Step 2: Formamidopyrimidine nucleoside triphosphate => 2,5-Diaminopyrimidine nucleoside triphosphate. Formamidopyrimidine nucleoside triphosphate + H2O <=> 2,5-Diaminopyrimidine nucleoside triphosphate + Formate (R05046, EC 3.5.4.16). Catalysed by GTP cyclohydrolase IA: 124256139.
Step 3: 2,5-Diaminopyrimidine nucleoside triphosphate <=> 2,5-Diamino-6-(5'-triphosphoryl-3',4'-trihydroxy-2'-oxopentyl)-amino-4-oxopyrimidine (R05048, EC 3.5.4.16). Catalysed by GTP cyclohydrolase IA: 124256139.
Step 4: 2,5-Diamino-6-(5'-triphosphoryl-3',4'-trihydroxy-2'-oxopentyl)-amino-4-oxopyrimidine => 7,8-Dihydroneopterin 3'-triphosphate. 7,8-Dihydroneopterin 3'-triphosphate + H2O <=> 2,5-Diamino-6-(5'-triphosphoryl-3',4'-trihydroxy-2'-oxopentyl)-amino-4-oxopyrimidine (R04639, EC 3.5.4.16). Catalysed by GTP cyclohydrolase IA: 124256139.
Step 5: 7,8-Dihydroneopterin 3'-triphosphate => 6-Pyruvoyltetrahydropterin. 7,8-Dihydroneopterin 3'-triphosphate <=> 6-Pyruvoyltetrahydropterin + Triphosphate (R04286, EC 4.2.3.12). Catalysed by 6-pyruvoyltetrahydropterin/6-carboxytetrahydropterin synthase: 124265710, 124271540.
Step 6: 6-Pyruvoyltetrahydropterin => Tetrahydrobiopterin. Tetrahydrobiopterin + 2 NADP+ <=> 6-Pyruvoyltetrahydropterin + 2 NADPH + 2 H+ (R08208, EC 1.1.1.153). Catalysed by sepiapterin reductase: 124292287, 124258582, 124258583.

Reaction sequence 2
Step 1: GTP => (8S)-3',8-Cyclo-7,8-dihydroguanosine 5'-triphosphate. GTP + S-Adenosyl-L-methionine + Reduced acceptor <=> (8S)-3',8-Cyclo-7,8-dihydroguanosine 5'-triphosphate + 5'-Deoxyadenosine + L-Methionine + Acceptor (R09394, EC 4.1.99.22). Catalysed by GTP 3',8-cyclase / cyclic pyranopterin monophosphate synthase: 124276118.
Step 2: (8S)-3',8-Cyclo-7,8-dihydroguanosine 5'-triphosphate => Precursor Z. (8S)-3',8-Cyclo-7,8-dihydroguanosine 5'-triphosphate + H2O <=> Precursor Z + Diphosphate (R11372, EC 4.6.1.17). Catalysed by GTP 3',8-cyclase / cyclic pyranopterin monophosphate synthase: 124276118.
Step 3: Precursor Z => Molybdopterin. Precursor Z + 2 Thiocarboxy-[sulfur-carrier protein] <=> Molybdopterin + 2 Sulfur-carrier protein (R09395, EC 2.8.1.12). Catalysed by molybdopterin synthase catalytic subunit: 124282389.
Step 4: Molybdopterin => Adenylated molybdopterin. ATP + Molybdopterin <=> Diphosphate + Adenylated molybdopterin (R09726, EC 2.7.7.75). Catalysed by gephyrin: 124283662.
Step 5: Adenylated molybdopterin => Molybdoenzyme molybdenum cofactor. Adenylated molybdopterin + Molybdate <=> Molybdoenzyme molybdenum cofactor + AMP + H2O (R09735, EC 2.10.1.1). Catalysed by gephyrin: 124283662.

Reaction sequence 3 (genes listed for only part of it)
Step 1: GTP => Formamidopyrimidine nucleoside triphosphate. Reaction R00428 (124256139), as in step 1 of reaction sequence 1.
Step 2: Formamidopyrimidine nucleoside triphosphate => 2,5-Diaminopyrimidine nucleoside triphosphate. Reaction R05046 (124256139), as in step 2 of reaction sequence 1.
Step 3: 2,5-Diaminopyrimidine nucleoside triphosphate => 2,5-Diamino-6-(5'-triphosphoryl-3',4'-trihydroxy-2'-oxopentyl)-amino-4-oxopyrimidine. Reaction R05048 (124256139), as in step 3 of reaction sequence 1.
Step 4: 2,5-Diamino-6-(5'-triphosphoryl-3',4'-trihydroxy-2'-oxopentyl)-amino-4-oxopyrimidine => 7,8-Dihydroneopterin 3'-triphosphate. Reaction R04639 (124256139), as in step 4 of reaction sequence 1.
Step 5: 7,8-Dihydroneopterin 3'-triphosphate => Dihydroneopterin phosphate. Reaction R04638. No gene is listed for this step.
Step 6: Dihydroneopterin phosphate => 7,8-Dihydroneopterin. Reaction R04621. No gene is listed for this step.
  Alternative to steps 5-6: 7,8-Dihydroneopterin 3'-triphosphate => 7,8-Dihydroneopterin. 7,8-Dihydroneopterin 3'-triphosphate + 3 H2O <=> 7,8-Dihydroneopterin + 3 Orthophosphate (R04620, EC 3.1.3.1). Catalysed by alkaline phosphatase: 124287467, 124280364, 124273070, 124273071, 124274092.
Step 7: 7,8-Dihydroneopterin => 6-(Hydroxymethyl)-7,8-dihydropterin. Reaction R03504. No gene is listed for this step.
Step 8: 6-(Hydroxymethyl)-7,8-dihydropterin => 6-Hydroxymethyl-7,8-dihydropterin diphosphate. Reaction R03503. No gene is listed for this step.
Step 9: From the product of step 7: 6-(Hydroxymethyl)-7,8-dihydropterin => Dihydropteroate. Reaction R03066. No gene is listed for this step.
Step 10: From the product of step 8: 6-Hydroxymethyl-7,8-dihydropterin diphosphate => Dihydropteroate. Reaction R03067. No gene is listed for this step.
Step 11: Dihydropteroate => Dihydrofolate. ATP + Dihydropteroate + L-Glutamate <=> ADP + Orthophosphate + Dihydrofolate (R02237, EC 6.3.2.17). Catalysed by folylpolyglutamate synthase: 124257645, 124257648.
Step 12: Dihydrofolate <=> Tetrahydrofolate. Tetrahydrofolate + NAD+ <=> Dihydrofolate + NADH + H+ (R00936, EC 1.5.1.3). Catalysed by dihydrofolate reductase: 124253971, 124291475, 124283910. Alternatively: Tetrahydrofolate + NADP+ <=> Dihydrofolate + NADPH + H+ (R00939, EC 1.5.1.3). Catalysed by dihydrofolate reductase: 124253971, 124291475, 124283910.

Further reactions
  7,8-Dihydroneopterin 3'-triphosphate => 6-Carboxy-5,6,7,8-tetrahydropterin. 7,8-Dihydroneopterin 3'-triphosphate + H2O <=> 6-Carboxy-5,6,7,8-tetrahydropterin + Acetaldehyde + Triphosphate (R09959, EC 4.1.2.50). Catalysed by 6-pyruvoyltetrahydropterin/6-carboxytetrahydropterin synthase: 124265710, 124271540.
  Dihydrofolate <=> Folate. Dihydrofolate + NAD+ <=> Folate + NADH + H+ (R02235, EC 1.5.1.3). Catalysed by dihydrofolate reductase: 124253971, 124291475, 124283910.
  Folate => Tetrahydrofolate. Tetrahydrofolate + 2 NAD+ <=> Folate + 2 NADH + 2 H+ (R00937, EC 1.5.1.3). Catalysed by dihydrofolate reductase: 124253971, 124291475, 124283910.
  Tetrahydrofolate <=> THF-L-glutamate. ATP + Tetrahydrofolate + L-Glutamate <=> ADP + Orthophosphate + THF-L-glutamate (R00942, EC 6.3.2.17). Catalysed by folylpolyglutamate synthase: 124257645, 124257648.
  Folate => Tetrahydrofolate. Tetrahydrofolate + 2 NADP+ <=> Folate + 2 NADPH + 2 H+ (R00940, EC 1.5.1.3). Catalysed by dihydrofolate reductase: 124253971, 124291475, 124283910.
  Dihydrofolate <=> Folate. Dihydrofolate + NADP+ <=> Folate + NADPH + H+ (R02236, EC 1.5.1.3). Catalysed by dihydrofolate reductase: 124253971, 124291475, 124283910.
  6-Pyruvoyltetrahydropterin => 6-Lactoyl-5,6,7,8-tetrahydropterin. 6-Lactoyl-5,6,7,8-tetrahydropterin + NADP+ <=> 6-Pyruvoyltetrahydropterin + NADPH + H+ (R04285, EC 1.1.1.184, 1.1.1.21). Catalysed by aldehyde reductase: 124264635, 124256117, 124256119, 124267536, 124267537, 124267538, 124268709, 124258499, 124259165, 124259169; carbonyl reductase 1: 124263526, 124276034, 124276035, 124276069, 124268778, 124261748, 124274024, 124276070.
  6-Lactoyl-5,6,7,8-tetrahydropterin => Tetrahydrobiopterin. Tetrahydrobiopterin + NADP+ <=> 6-Lactoyl-5,6,7,8-tetrahydropterin + NADPH + H+ (R01813, EC 1.1.1.153). Catalysed by sepiapterin reductase: 124292287, 124258582, 124258583.
  Tetrahydrobiopterin => 4a-Hydroxytetrahydrobiopterin. L-Phenylalanine + Tetrahydrobiopterin + Oxygen <=> L-Tyrosine + 4a-Hydroxytetrahydrobiopterin (R07211, EC 1.14.16.1). Catalysed by phenylalanine-4-hydroxylase: 124259102.
  4a-Hydroxytetrahydrobiopterin => Dihydrobiopterin. 4a-Hydroxytetrahydrobiopterin <=> Dihydrobiopterin + H2O (R04734, EC 4.2.1.96). Catalysed by 4a-hydroxytetrahydrobiopterin dehydratase: 124275479.
  Dihydrobiopterin <=> Tetrahydrobiopterin. Dihydrobiopterin + NADH + H+ <=> Tetrahydrobiopterin + NAD+ (R01793, EC 1.5.1.34). Catalysed by dihydropteridine reductase: 124288433.
  Tetrahydrobiopterin => 4a-Hydroxytetrahydrobiopterin. L-Tyrosine + Tetrahydrobiopterin + Oxygen <=> 3,4-Dihydroxy-L-phenylalanine + 4a-Hydroxytetrahydrobiopterin (R07212, EC 1.14.16.2). Catalysed by tyrosine 3-monooxygenase: 124259093.
  Tetrahydrobiopterin => 4a-Hydroxytetrahydrobiopterin. L-Tryptophan + Tetrahydrobiopterin + Oxygen <=> 5-Hydroxy-L-tryptophan + 4a-Hydroxytetrahydrobiopterin (R07213, EC 1.14.16.4). Catalysed by tryptophan 5-monooxygenase: 124255210.
  Dihydrobiopterin <=> Tetrahydrobiopterin. Dihydrobiopterin + NADPH + H+ <=> Tetrahydrobiopterin + NADP+ (R01794, EC 1.5.1.34). Catalysed by dihydropteridine reductase: 124288433.
  7,8-Dihydrobiopterin => Tetrahydrobiopterin. Tetrahydrobiopterin + NADP+ <=> 7,8-Dihydrobiopterin + NADPH + H+ (R11765, EC 1.5.1.3). Catalysed by dihydrofolate reductase: 124253971, 124291475, 124283910.
  Sepiapterin => 7,8-Dihydrobiopterin. 7,8-Dihydrobiopterin + NADP+ <=> Sepiapterin + NADPH + H+ (R02975, EC 1.1.1.153, 1.1.1.184). Catalysed by sepiapterin reductase: 124292287, 124258582, 124258583; carbonyl reductase 1: 124263526, 124276034, 124276035, 124276069, 124268778, 124261748, 124274024, 124276070.
  6-Pyruvoyltetrahydropterin => 6-(1'-Hydroxy-2'-oxopropyl)-tetrahydropterin. 6-(1'-Hydroxy-2'-oxopropyl)-tetrahydropterin + NADP+ <=> 6-Pyruvoyltetrahydropterin + NADPH + H+ (R11763, EC 1.1.1.153). Catalysed by sepiapterin reductase: 124292287, 124258582, 124258583.
  6-(1'-Hydroxy-2'-oxopropyl)-tetrahydropterin => Tetrahydrobiopterin. Tetrahydrobiopterin + NADP+ <=> 6-(1'-Hydroxy-2'-oxopropyl)-tetrahydropterin + NADPH + H+ (R11764, EC 1.1.1.21). Catalysed by aldehyde reductase: 124264635, 124256117, 124256119, 124267536, 124267537, 124267538, 124268709, 124258499, 124259165, 124259169.
  Molybdoenzyme molybdenum cofactor => Thio-molybdenum cofactor. Molybdoenzyme molybdenum cofactor + L-Cysteine + Reduced acceptor + H+ <=> Thio-molybdenum cofactor + L-Alanine + H2O + Acceptor (R11583, EC 2.8.1.9). Catalysed by molybdenum cofactor sulfurtransferase: 124291095.
  THF-polyglutamate <=> THF-polyglutamate. ATP + THF-polyglutamate(n) + L-Glutamate <=> ADP + Orthophosphate + THF-polyglutamate(n+1) (R04241, EC 6.3.2.17). Catalysed by folylpolyglutamate synthase: 124257645, 124257648.
  THF-polyglutamate => Tetrahydrofolate. THF-polyglutamate + (n-1) H2O <=> Tetrahydrofolate + (n-1) L-Glutamate (R04242, EC 3.4.19.9). Catalysed by gamma-glutamyl hydrolase: 124262107, 124262108, 124262114, 124262122.

This pathway is Folate biosynthesis - Haliotis rubra (blacklip abalone).
KEGG pathway hrj00790
Class: Metabolism > Metabolism of cofactors and vitamins

Modules complete in this genome
  Tetrahydrobiopterin biosynthesis, GTP => BH4 (M00842)
  Molybdenum cofactor biosynthesis, GTP => molybdenum cofactor (M00880)
